L-cysteine biosynthesis in Zingiber officinale

Class: Amino-acid biosynthesis. Proteins placed by automatic annotation (unreviewed entries).

Member: UDP-glucose 4-epimerase (EC 5.1.3.2). Genes: ZIOFF_064619 (A0A8J5EW57)
  UDP-alpha-D-glucose = UDP-alpha-D-galactose [RHEA:22168]
Other members. Genes: ZIOFF_053029 (A0A8J5FS40), ZIOFF_009355 (A0A8J5I3J9), ZIOFF_017600 (A0A8J5LJR7), ZIOFF_013296 (A0A8J5LQ28)
